A KEGG organism pathway
Organism: Saccharomyces paradoxus (Eukaryotes > Fungi > Ascomycetes > Saccharomycetes)
Derived from the reference map by orthology, which does not show that the pathway is active here.

Genes:
- SPAR_L00220: Ubi4 [K08770]
- SPAR_L02040: Rps31 [K02977]
- SPAR_K00140: Uba1 [K03178; EC 6.2.1.45]
- SPAR_P04220: Aos1 [K10684; EC 6.2.1.45]
- SPAR_D05800: Uba2 [K10685; EC 6.2.1.45]
- SPAR_P03220: Uba3 [K10686; EC 6.2.1.64]
- SPAR_G01830: Rad6 [K10573; EC 2.3.2.23]
- SPAR_O04440: Ubc11 [K06688; EC 2.3.2.23]

This pathway is Ubiquitin mediated proteolysis - Saccharomyces paradoxus.
KEGG pathway spao04120
Class: Genetic Information Processing > Folding, sorting and degradation
